Path2Models BMID000000141435: Biosynthesis of ansamycins
Organism: Leishmania infantum JPCM5
1 reaction and 1 gene.
The model assigns no subsystems; reactions are grouped by the KEGG pathway of their KEGG reaction, so a group may be only a fragment of its pathway. Arrows are two-way because the pipeline did not curate directions.

- sedoheptulose 7-phosphate(2-) + 1-deoxy-1-imino-D-erythrose 4-phosphate ⇌ 3-amino-3-deoxy-D-fructose 6-phosphate + D-ribose 5-phosphate in the intracellular. sedoheptulose-7-phosphate:D-glyceraldehyde-3-phosphate glycolaldehydetransferase (EC 2.2.1.-, 2.2.1.1), encoded by LINJ_24_2150.